Tyrosine metabolism - Streptomyces sirii
KEGG pathway ssir00350
Organism: Streptomyces sirii (Prokaryotes > Bacteria > Actinomycetota > Streptomyces)
Genes are placed on KEGG's reference pathway by orthology. The organism may not use every step.
Only part of this genome's gene assignments is listed here.
Class: Metabolism > Amino acid metabolism

Reactions:
* L-Tyrosine <=> 3-(4-Hydroxyphenyl)pyruvate. L-Tyrosine + 2-Oxoglutarate <=> 3-(4-Hydroxyphenyl)pyruvate + L-Glutamate (R00734, EC 2.6.1.1). Catalysed by aspartate aminotransferase: WAB15_18700.
* Homogentisate => 4-Maleylacetoacetate. Homogentisate + Oxygen <=> 4-Maleylacetoacetate (R02519, EC 1.13.11.5). Catalysed by homogentisate 1,2-dioxygenase: hmgA (WAB15_09670).
* 4-Fumarylacetoacetate => Acetoacetate + Fumarate. Acetoacetate + Fumarate <=> 4-Fumarylacetoacetate + H2O (R01364, EC 3.7.1.2). Catalysed by fumarylacetoacetase: fahA (WAB15_18900).
* 3,4-Dihydroxyphenylethyleneglycol <=> 3,4-Dihydroxymandelaldehyde. 3,4-Dihydroxyphenylethyleneglycol + NAD+ <=> 3,4-Dihydroxymandelaldehyde + NADH + H+ (R04880, EC 1.1.1.1). Catalysed by alcohol dehydrogenase: WAB15_00810.
